Organism: Burkholderia latens. Proteins placed by automatic annotation (unreviewed entries).

Sub-pathway: L-leucine from 3-methyl-2-oxobutanoate
Step 1 of 4: 2-isopropylmalate synthase (EC 2.3.3.13). Genes: leuA (F7R21_17790, A0A6H9SY63)
  3-methyl-2-oxobutanoate + acetyl-CoA + H2O = (2S)-2-isopropylmalate + CoA + H(+) [RHEA:21524]
Step 2 of 4: 3-isopropylmalate dehydratase (EC 4.2.1.33). Genes: leuD (F7R21_00830, A0A6H9T1Z9), leuD (F7R21_01330, A0A6H9T9H7), leuC (F7R21_00840, A0A6H9TIL3), leuC (F7R21_01335, A0A6H9TL46)
  (2R,3S)-3-isopropylmalate = (2S)-2-isopropylmalate [RHEA:32287]
Step 3 of 4: 3-isopropylmalate dehydrogenase (EC 1.1.1.85). Genes: leuB (F7R21_00825, A0A6H9T6W8)
  (2R,3S)-3-isopropylmalate + NAD(+) = 4-methyl-2-oxopentanoate + CO2 + NADH [RHEA:32271]
Step 4 of 4: branched-chain-amino-acid transaminase (EC 2.6.1.42). Genes: ilvE (F7R21_30055, A0A6H9SF07)
  L-valine + 2-oxoglutarate = 3-methyl-2-oxobutanoate + L-glutamate [RHEA:24813]
  L-isoleucine + 2-oxoglutarate = (S)-3-methyl-2-oxopentanoate + L-glutamate [RHEA:24801]
  L-leucine + 2-oxoglutarate = 4-methyl-2-oxopentanoate + L-glutamate [RHEA:18321]

Pathway: L-leucine biosynthesis (amino-acid biosynthesis) in Burkholderia latens.
